Valine, leucine and isoleucine biosynthesis in unclassified Christensenellaceae-Catabacteriaceae (metagenomic species pangenome msp_1072)
Subsystem of Gut microbiome atlas model msp_1072, a genome-scale metabolic model of unclassified Christensenellaceae-Catabacteriaceae (metagenomic species pangenome msp_1072). It holds 12 reactions.
The model file names no subsystems; reactions are grouped by the subsystem or pathway that their identifiers have in BiGG, VMH, KEGG or MetaCyc, so a group may be only a fragment of its pathway.

1. rxn00735, EC 1.1.1.85
   NADH + CO2 + 2-Oxobutyrate <=> NAD + D-erythro-3-Methylmalate  (cytosol)

2. rxn02751
   H2O + Citraconate <=> D-erythro-3-Methylmalate  (cytosol)

3. 3-Carboxy-3-hydroxy-4-methylpentanoate 3-methyl-2-oxobutanoate-lyase, EC 2.3.3.13, 4.1.3.12
   H2O + Acetyl-CoA + 3-Methyl-2-oxobutanoate => CoA + H+ + 2-Isopropylmalate  (cytosol)

4. 2-Isopropylmalate hydro-lyase, EC 4.2.1.33
   2-Isopropylmalate <=> H2O + 2-Isopropylmaleate  (cytosol)

5. 3-Isopropylmalate hydro-lyase, EC 4.2.1.33
   3-Isopropylmalate <=> H2O + 2-Isopropylmaleate  (cytosol)

6. (R)-2-Methylmalate hydro-lyase, EC 4.2.1.35
   D-Citramalate <=> H2O + Citraconate  (cytosol)

7. 3-Isopropylmalate:NAD+ oxidoreductase, EC 1.1.1.85
   NAD + 3-Isopropylmalate <=> NADH + H+ + 2-isopropyl-3-oxosuccinate  (cytosol)

8. (R)-2,3-Dihydroxy-3-methylbutanoate:NADP+ oxidoreductase, EC 1.1.1.86
   NADPH + H+ + 2-Oxo-3-hydroxyisovalerate => NADP + 2,3-Dihydroxy-isovalerate  (cytosol)

9. 2-aceto-2-hydroxybutanoate synthase, EC 4.1.3.18
   Pyruvate + H+ + 2-Oxobutyrate => CO2 + 2-Aceto-2-hydroxybutanoate  (cytosol)

10. (S)-2-Aceto-2-hydroxybutanoate:NADP+ oxidoreductase (isomerizing), EC 1.1.1.86, 5.4.99.3
   2-Aceto-2-hydroxybutanoate <=> (R)-3-Hydroxy-3-methyl-2-oxopentanoate  (cytosol)

11. (R)-2,3-Dihydroxy-3-methylpentanoate:NADP+ oxidoreductase, EC 1.1.1.86
   NADPH + H+ + (R)-3-Hydroxy-3-methyl-2-oxopentanoate => NADP + 2,3-Dihydroxy-3-methylvalerate  (cytosol)

12. (R)-2,3-Dihydroxy-3-methylpentanoate hydro-lyase, EC 4.2.1.9
   2,3-Dihydroxy-3-methylvalerate => H2O + 3MOP  (cytosol)